Murein Biosynthesis in Comamonas terrae NBRC 106524
Subsystem of EMBL GEMs Comamonas terrae NBRC 106524, a genome-scale metabolic model of Comamonas terrae NBRC 106524. It holds 11 reactions and 9 genes.
The model file names no subsystems; reactions are grouped by the subsystem or pathway that their identifiers have in BiGG, VMH, KEGG or MetaCyc, so a group may be only a fragment of its pathway.

- H2O + Two linked disacharide pentapeptide and tripeptide murein units (uncrosslinked, middle of chain) => D-Alanine + Two linked disacharide tetrapeptide and tripeptide murein units (uncrosslinked, middle of chain) in the periplasm. Murein D,D-carboxypeptidase (murein5p3p) (periplasm) (EC 3.4.16.4), encoded by Cte04_RS08410 [WP_066475310_1] or dacB [WP_066481032_1].
- 2 Undecaprenyl-diphospho-N-acetylmuramoyl-(N-acetylglucosamine)-L-ala-D-glu-meso-2,6-diaminopimeloyl-D-ala-D-ala [cytosol] => 2 H+ [cytosol] + 2 Undecaprenyl diphosphate [cytosol] + Two linked disacharide pentapeptide murein units (uncrosslinked, middle of chain) [periplasm]. Murein polymerizing transglycosylase, encoded by Cte04_RS06035 [WP_066473627_1] or WP_066473963.1 or mtgA [WP_066482705_1] or Cte04_RS06450 [WP_083526538_1] or (WP_066473963.1 and murJ [WP_066476830_1]) or (murJ [WP_066476830_1] and Cte04_RS06450 [WP_083526538_1]).
- Two linked disacharide pentapeptide murein units (uncrosslinked, middle of chain) => D-Alanine + Two disacharide linked murein units, pentapeptide crosslinked tetrapeptide (A2pm->D-ala) (middle of chain) in the periplasm. Murein crosslinking transpeptidase 1A:(A2pm->D-ala) (periplasm), encoded by mrdA [WP_066475270_1] or Cte04_RS19220 [WP_066482784_1] or Cte04_RS06450 [WP_083526538_1].
- H2O + Two disacharide linked murein units, pentapeptide crosslinked tetrapeptide (A2pm->D-ala) (middle of chain) => D-Alanine + Two disacharide linked murein units, tetrapeptide corsslinked tetrapeptide (A2pm->D-ala) (middle of chain) in the periplasm. Murein D,D-carboxypeptidase (murein5px4p) (periplasm) (EC 3.4.16.4), encoded by Cte04_RS08410 [WP_066475310_1] or dacB [WP_066481032_1].
- Two linked disacharide pentapeptide murein units (uncrosslinked, middle of chain) => D-Alanyl-D-alanine + Two disacharide linked murein units, pentapeptide corsslinked tripeptide (A2pm->A2pm) (middle of chain) in the periplasm. Murein crosslinking transpeptidase 1B:(A2pm->A2pm) (periplasm), encoded by Cte04_RS06450 [WP_083526538_1].
- H2O + Two disacharide linked murein units, pentapeptide corsslinked tripeptide (A2pm->A2pm) (middle of chain) => D-Alanyl-D-alanine + Two disacharide linked murein units, tripeptide crosslinked tripeptide (A2pm->A2pm) (middle of chain) in the periplasm. Murein L,D-carboxypeptidase (murein5px3p) (periplasm) (EC 3.4.17.13), no gene assigned.
- H2O + Two linked disacharide pentapeptide murein units (uncrosslinked, middle of chain) => D-Alanine + Two linked disacharide pentapeptide and tetrapeptide murein units (uncrosslinked, middle of chain) in the periplasm. Murein D,D-carboxypeptidase (murein5p5p) (periplasm) (EC 3.4.16.4), encoded by Cte04_RS08410 [WP_066475310_1] or dacB [WP_066481032_1].
- H2O + Two linked disacharide pentapeptide and tetrapeptide murein units (uncrosslinked, middle of chain) => D-Alanine + Two linked disacharide tetrapeptide murein units (uncrosslinked, middle of chain) in the periplasm. Murein D,D-carboxypeptidase (murein5p4p) (periplasm) (EC 3.4.16.4), encoded by Cte04_RS08410 [WP_066475310_1] or dacB [WP_066481032_1].
- Undecaprenyl-diphospho-N-acetylmuramoyl-(N-acetylglucosamine)-L-ala-D-glu-meso-2,6-diaminopimeloyl-D-ala-D-ala [cytosol] + Two linked disacharide pentapeptide murein units (uncrosslinked, middle of chain) [periplasm] => H+ [cytosol] + Undecaprenyl diphosphate [cytosol] + Three linked disacharide pentapeptide murein units (uncrosslinked, middle of chain) [periplasm]. Murein polymerizing transglycosylase 2 (three linked units), encoded by WP_066473963.1 or mtgA [WP_066482705_1] or Cte04_RS06450 [WP_083526538_1] or (WP_066473963.1 and murJ [WP_066476830_1]) or (murJ [WP_066476830_1] and Cte04_RS06450 [WP_083526538_1]).
- Three linked disacharide pentapeptide murein units (uncrosslinked, middle of chain) => 2 D-Alanine + Three disacharide linked murein units (pentapeptide crosslinked tetrapeptide (A2pm->D-ala) tetrapeptide corsslinked tetrapeptide (A2pm->D-ala)) (middle of chain) in the periplasm. Murein crosslinking transpeptidase 1A:(A2pm->D-ala) (periplasm), encoded by mrdA [WP_066475270_1] or Cte04_RS19220 [WP_066482784_1] or Cte04_RS06450 [WP_083526538_1].
- H2O + Three disacharide linked murein units (pentapeptide crosslinked tetrapeptide (A2pm->D-ala) tetrapeptide corsslinked tetrapeptide (A2pm->D-ala)) (middle of chain) => D-Alanine + Three disacharide linked murein units (tetrapeptide crosslinked tetrapeptide (A2pm->D-ala) & tetrapeptide corsslinked tetrapeptide (A2pm->D-ala)) (middle of chain) in the periplasm. Murein D,D-carboxypeptidase (murein5px4px4p) (periplasm) (EC 3.4.16.4), encoded by Cte04_RS08410 [WP_066475310_1] or dacB [WP_066481032_1].

Genes: mrdA, Cte04_RS19220, Cte04_RS06450, Cte04_RS08410, dacB, Cte04_RS06035, WP_066473963.1, mtgA, murJ